A KEGG organism pathway
Organism: Octopus sinensis (East Asian common octopus) (Eukaryotes > Animals > other Protostomes > Mollusks)
Derived from the reference map by orthology, which does not show that the pathway is active here.

Genes:
  115223301: N-glycosylase/DNA lyase-like isoform X1 [K03660; EC 3.2.2.-, 4.2.99.18]
  115223095: uracil-DNA glycosylase [K03648; EC 3.2.2.27]
  115230844: uracil-DNA glycosylase-like [K03648; EC 3.2.2.27]
  115230427: single-strand selective monofunctional uracil DNA glycosylase-like isoform X1 [K10800; EC 3.2.2.-]
  115223688: adenine DNA glycosylase-like [K03575; EC 3.2.2.31]
  115215690: DNA-3-methyladenine glycosylase-like isoform X1 [K03652; EC 3.2.2.21]
  115221337: methyl-CpG-binding domain protein 4 [K10801; EC 3.2.2.-]
  115227526: uncharacterized protein LOC115227526 isoform X1 [K20813; EC 3.2.2.29]
  115215723: exodeoxyribonuclease [K10771; EC 3.1.11.2]
  115229756: LOW QUALITY PROTEIN: probable endonuclease 4 [K10771; EC 3.1.11.2]
  115213950: uncharacterized protein F21D5.5 isoform X2 [K08073; EC 3.1.3.32, 2.7.1.78]
  115213365: tyrosyl-DNA phosphodiesterase 1 isoform X3 [K10862; EC 3.1.4.-]
  115211876: DNA polymerase beta [K02330; EC 2.7.7.7, 4.2.99.-]
  115223197: DNA polymerase lambda-like [K03512; EC 2.7.7.7, 4.2.99.-]
  115214265: glutamic acid-rich protein isoform X1 [K10802]
  115217306: poly [ADP-ribose] polymerase 1 [K24070; EC 2.4.2.30]
  115223838: poly [ADP-ribose] polymerase 2 [K28005; EC 2.4.2.30]
  115211837: poly(ADP-ribose) glycohydrolase isoform X1 [K07759; EC 3.2.1.143]
  118766831: uncharacterized protein LOC118766831 [K07759; EC 3.2.1.143]
  115219094: ADP-ribose glycohydrolase ARH3 [K11687; EC 3.2.1.143]
  115222296: aprataxin [K10863; EC 3.6.1.70, 3.6.1.71, 3.6.1.72]
  115221560: DNA repair protein XRCC1 isoform X1 [K10803]
  115209216: DNA polymerase subunit gamma-1 isoform X2 [K02332; EC 2.7.7.7]
  115209729: DNA polymerase subunit gamma-2, mitochondrial-like [K02333]
  115218063: DNA ligase 3 [K10776; EC 6.5.1.1]
  115217496: DNA polymerase delta catalytic subunit [K02327; EC 2.7.7.7]
  115223493: DNA polymerase delta subunit 2 [K02328]
  115211748: DNA polymerase delta subunit 3 isoform X1 [K03504]
  115222552: DNA polymerase delta subunit 4 [K03505]
  115211854: DNA polymerase epsilon catalytic subunit A-like [K02324; EC 2.7.7.7]
  115224273: DNA polymerase epsilon subunit 2-like [K02325; EC 2.7.7.7]
  115214768: DNA polymerase epsilon subunit 3 isoform X1 [K02326; EC 2.7.7.7]
  115231478: DNA polymerase epsilon subunit 3-like [K02326; EC 2.7.7.7]
  115223569: DNA polymerase epsilon subunit 4 [K03506; EC 2.7.7.7]
  115231475: proliferating cell nuclear antigen [K04802]
  115209697: replication factor C subunit 1 isoform X3 [K10754]
  115209352: replication factor C subunit 4 [K10755]
  115214287: replication factor C subunit 2 [K10755]
  115230219: LOW QUALITY PROTEIN: replication factor C subunit 2-like [K10755]
  115210822: replication factor C subunit 3 [K10756]
  115224713: replication factor C subunit 5 isoform X1 [K10756]
  115227722: replication factor C subunit 3-like [K10756]
  115212066: flap endonuclease 1 [K04799; EC 3.1.-.-]
  115227360: uncharacterized protein LOC115227360 [K04799; EC 3.1.-.-]
  115211797: DNA ligase 1 isoform X1 [K10747; EC 6.5.1.1, 6.5.1.6, 6.5.1.7]

Name of this pathway: Base excision repair - Octopus sinensis (East Asian common octopus)
KEGG pathway osn03410
Class: Genetic Information Processing > Replication and repair

Base excision repair (BER) is the predominant DNA damage repair pathway for the processing of small base lesions, derived from oxidation and alkylation damages. BER is normally defined as DNA repair initiated by lesion-specific DNA glycosylases and completed by either of the two sub-pathways: short-patch BER where only one nucleotide is replaced and long-patch BER where 2-13 nucleotides are replaced. Each sub-pathway of BER relies on the formation of protein complexes that assemble at the site of the DNA lesion and facilitate repair in a coordinated fashion. This process of complex formation appears to provide an increase in specificity and efficiency to the BER pathway, thereby facilitating the maintenance of genome integrity by preventing the accumulation of highly toxic repair intermediates.
